Organism: Digitaria exilis
Source: MapMan bin assignment (PLAZA 5.0)

Genes assigned to this bin (2):
- Dexi4A01G0018290
- Dexi4B01G0017890

MapMan bin: Protein homeostasis > ubiquitin-proteasome system > membrane-associated protein degradation > inner nuclear membrane-associated protein degradation (INMAD) > substrate-to-CDC48 bridging factor (PUX3/4/5)
Identifier: 19.2.4.5.1
Parent bin: Protein homeostasis > ubiquitin-proteasome system > membrane-associated protein degradation > inner nuclear membrane-associated protein degradation (INMAD)
